Sec pathway in Collinsella aerofaciens C11

Genome GCF_003856815.1 (Actinomycetota); 7 of 9 orthologous groups present.

- SecA, Preprotein translocase subunit SecA (COG0653): CV096_RS03015 (WP_117773349.1, 935 aa)
- SecE, Preprotein translocase subunit SecE (COG0690): CV096_RS02310 (WP_117773477.1, 112 aa)
- SecG, Protein translocase subunit SecG (COG1314): CV096_RS07070 (WP_117776111.1, 84 aa)
- SecY, Preprotein translocase subunit SecY (COG0201): CV096_RS02875 (WP_089573561.1, 428 aa)
- Srp, Signal recognition particle GTPase Srp/Ffh (COG0541): CV096_RS05535 (WP_035138144.1, 491 aa)
- FtsY, Signal recognition particle GTPase FtsY (COG0552): CV096_RS05540 (WP_124786232.1, 305 aa)
- YidC, Membrane protein insertase Oxa1/YidC/SpoIIIJ (COG0706): CV096_RS10140 (WP_124786671.1, 256 aa)
Not found in this genome: SecB (COG1952), Oxa1 (COG1422)
